Organism: Arabidopsis halleri
Source: PlantRegMap
Method: promoter motif matches that lie in conserved elements or pass the FunTFBS conservation filter

Targets with a functional binding site (FunTFBS) (29):
Araha.5318s0004, Araha.7640s0004, Araha.1623s0003, Araha.20468s0011, Araha.20468s0010, Araha.1964s0006, Araha.5318s0003, Araha.3199s0009, Araha.23701s0007, Araha.2389s0003, Araha.8678s0010, Araha.32416s0001, Araha.10616s0004, Araha.7363s0002, Araha.11615s0005, Araha.4414s0016, Araha.3034s0008, Araha.24127s0007, Araha.4414s0015, Araha.12364s0002, Araha.0550s0053, Araha.18479s0005, Araha.8233s0001, Araha.0550s0011, Araha.4538s0017,
Araha.52435s0001, Araha.13660s0009, Araha.17420s0008, Araha.7989s0007

Targets with a motif in a conserved element (192):
Araha.20049s0001, Araha.5821s0003, Araha.0425s0008, Araha.25327s0002, Araha.3284s0016, Araha.8335s0001, Araha.10136s0007, Araha.20392s0007, Araha.1295s0003, Araha.7955s0006, Araha.16250s0003, Araha.0602s0016, Araha.9462s0004, Araha.1906s0014, Araha.3284s0021, Araha.21283s0004, Araha.5658s0001, Araha.18750s0001, Araha.8490s0014, Araha.11104s0004, Araha.3931s0007, Araha.23368s0001, Araha.10976s0017, Araha.0846s0004, Araha.3353s0006,
Araha.48500s0003, Araha.1325s0001, Araha.8974s0002, Araha.58822s0003, Araha.12666s0012, Araha.22764s0005, Araha.2056s0007, Araha.37876s0005, Araha.16357s0003, Araha.4706s0013, Araha.11615s0002, Araha.8619s0002, Araha.13516s0015, Araha.4309s0008, Araha.34789s0005, Araha.32690s0005, Araha.6793s0009, Araha.13526s0005, Araha.5259s0003, Araha.7226s0001, Araha.6832s0002, Araha.8092s0021, Araha.21866s0003, Araha.19157s0012, Araha.5618s0005,
Araha.6817s0003, Araha.40600s0005, Araha.17390s0002, Araha.8306s0012, Araha.38479s0005, Araha.9087s0015, Araha.9877s0006, Araha.33702s0008, Araha.48336s0002, Araha.7837s0017, Araha.2506s0013, Araha.1329s0004, Araha.1197s0005, Araha.5534s0012, Araha.2832s0003, Araha.13048s0006, Araha.7955s0004, Araha.0299s0008, Araha.10536s0002, Araha.35014s0001, Araha.8312s0004, Araha.4260s0007, Araha.11097s0011, Araha.27235s0005, Araha.1615s0015,
Araha.15929s0002, Araha.3864s0005, Araha.6345s0008, Araha.7226s0002, Araha.21185s0006, Araha.12096s0001, Araha.13289s0003, Araha.1787s0002, Araha.1407s0003, Araha.32566s0002, Araha.10283s0007, Araha.15294s0002, Araha.18703s0001, Araha.12632s0003, Araha.8312s0003, Araha.3105s0043, Araha.48377s0001, Araha.14473s0004, Araha.0447s0006, Araha.2415s0003, Araha.12494s0002, Araha.3948s0009, Araha.1020s0002, Araha.18479s0017, Araha.12619s0009,
Araha.3105s0042, Araha.13048s0003, Araha.12988s0002, Araha.10616s0008, Araha.11840s0001, Araha.4365s0001, Araha.2415s0004, Araha.10868s0003, Araha.17718s0003, Araha.2152s0033, Araha.9074s0003, Araha.9852s0008, Araha.20597s0003, Araha.8579s0003, Araha.0317s0001, Araha.9074s0002, Araha.9462s0005, Araha.4353s0005, Araha.13184s0004, Araha.16919s0002, Araha.21866s0004, Araha.7578s0004, Araha.4851s0005, Araha.18004s0002, Araha.16597s0007,
Araha.2779s0011, Araha.7802s0016, Araha.43843s0003, Araha.0838s0003, Araha.3975s0002, Araha.2716s0010, Araha.6418s0001, Araha.9852s0005, Araha.9536s0011, Araha.7365s0004, Araha.18894s0009, Araha.7562s0002, Araha.5396s0002, Araha.2471s0012, Araha.2788s0005, Araha.21362s0004, Araha.3113s0004, Araha.3284s0022, Araha.6236s0015, Araha.8952s0001, Araha.2214s0006, Araha.3916s0002, Araha.4860s0007, Araha.3842s0005, Araha.9570s0009,
Araha.19350s0002, Araha.15933s0003, Araha.13672s0013, Araha.9087s0012, Araha.30365s0003, Araha.2056s0003, Araha.32701s0002, Araha.2310s0011, Araha.0447s0007, Araha.11917s0007, Araha.5259s0004, Araha.15647s0004, Araha.4647s0013, Araha.16901s0005, Araha.1578s0003, Araha.3284s0006, Araha.1612s0029, Araha.2977s0006, Araha.0091s0005, Araha.5811s0005, Araha.17083s0012, Araha.14249s0002, Araha.12397s0006, Araha.22556s0007, Araha.9614s0009,
Araha.0439s0004, Araha.5498s0018, Araha.51984s0002, Araha.0310s0007, Araha.14911s0004, Araha.18004s0005, Araha.38174s0002, Araha.17470s0004, Araha.0403s0011, Araha.6832s0003, Araha.1852s0002, Araha.4860s0006, Araha.4531s0006, Araha.3403s0027, Araha.20565s0004, Araha.5498s0019, Araha.0602s0017

Regulon: Araha.5579s0003 targets
